Amino acid metabolism > degradation > branched-chain amino acid > acyl-CoA dehydrogenase oxidation > electron transfer flavoprotein-ubiquinone oxidoreductase (ETF-QO)
Trifolium pratense, MapMan bin assignment (PLAZA 5.0)

Identifier: 4.2.7.8.2
Parent bin: Amino acid metabolism > degradation > branched-chain amino acid > acyl-CoA dehydrogenase oxidation

Genes assigned to this bin (1):
- TPR.G18865
